S-adenosyl-L-methionine biosynthesis in Clostridium scatologenes

Class: Amino-acid biosynthesis. Proteins placed by automatic annotation (unreviewed entries).

Sub-pathway: S-adenosyl-L-methionine from L-methionine
Step 1 of 1: methionine adenosyltransferase (EC 2.5.1.6). Genes: metK (CSCA_0241, A0A0E3GPT2), metK (CSCA_3902, A0A0E3K2Q8)
  L-methionine + ATP + H2O = S-adenosyl-L-methionine + phosphate + diphosphate [RHEA:21080]
